EMBL GEMs Sphingomonas jaspsi DSM 18422: Valine, leucine, and isoleucine metabolism
Organism: Sphingomonas jaspsi DSM 18422
21 reactions and 19 genes.
The model file names no subsystems; reactions are grouped by the subsystem or pathway that their identifiers have in BiGG, VMH, KEGG or MetaCyc, so a group may be only a fragment of its pathway.

1. 3-hydroxyisobutyryl-CoA hydrolase (3HBCOAHL), EC 3.1.2.4
   H2O + (S)-3-Hydroxyisobutyryl-CoA => CoA + H+ + 3-Hydroxy-2-methylpropanoate  (cytosol)

2. 3-hydroxyisobutyrate dehydrogenase (HIBDkt), EC 1.1.1.35
   NAD+ + 3-Hydroxy-2-methylpropanoate => H+ + NADH + (S)-Methylmalonate semialdehyde  (cytosol)
   Genes: WP_037502145.1

3. Acetolactate synthase (ACLS), EC 2.2.1.6
   H+ + 2 Pyruvate => (S)-2-Acetolactate + CO2  (cytosol)
   Genes: WP_037502309.1

4. Ketol-acid reductoisomerase (2,3-dihydroxy-3-methylbutanoate) (KARA1), EC 1.1.1.86
   (R)-2,3-Dihydroxy-3-methylbutanoate + NADP+ <=> (S)-2-Acetolactate + H+ + NADPH  (cytosol)
   Genes: WP_051504004.1 or WP_051504204.1

5. Acyl CoA dehydrogenase  isobutyryl CoA (ACOADH2), EC 1.3.99.2
   O2 + 2 Isobutyryl-CoA => 2 H2O + 2 2-Methylprop-2-enoyl-CoA  (cytosol)
   Genes: WP_037497992.1 or WP_037502306.1

6. Dihydroxy-acid dehydratase (2,3-dihydroxy-3-methylbutanoate) (DHAD1), EC 4.2.1.9
   (R)-2,3-Dihydroxy-3-methylbutanoate => 3-Methyl-2-oxobutanoate + H2O  (cytosol)
   Genes: WP_037503653.1 or WP_051503924.1

7. 2-isopropylmalate synthase (IPPS), EC 2.3.3.13
   3-Methyl-2-oxobutanoate + Acetyl-CoA + H2O => 3-Carboxy-3-hydroxy-4-methylpentanoate + CoA + H+  (cytosol)
   Genes: WP_037499277.1

8. 2-isopropylmalate hydratase (IPPMIb), EC 4.2.1.33
   2-Isopropylmaleate + H2O <=> 3-Carboxy-3-hydroxy-4-methylpentanoate  (cytosol)
   Genes: WP_037503641.1 or (WP_037499274.1 and WP_037502852.1) or (WP_037499274.1 and WP_037503641.1) or (WP_037502852.1 and WP_051504426.1) or (WP_037503641.1 and WP_051504426.1)

9. Valine dehydrogenase (VALDHr), EC 1.4.1.23, 1.4.1.9
   H2O + NAD+ + L-Valine <=> 3-Methyl-2-oxobutanoate + H+ + NADH + Ammonium  (cytosol)
   Genes: WP_037501241.1

10. Valine transaminase (VALTA), EC 2.6.1.6
   2-Oxoglutarate + L-Valine <=> 3-Methyl-2-oxobutanoate + L-Glutamate  (cytosol)
   Genes: WP_037499769.1 or WP_037501030.1

11. Isoleucine transaminase (ILETA), EC 2.6.1.42
   2-Oxoglutarate + L-Isoleucine <=> (S)-3-Methyl-2-oxopentanoate + L-Glutamate  (cytosol)
   Genes: WP_037501030.1

12. Leucine transaminase (LEUTA), EC 2.6.1.67
   2-Oxoglutarate + L-Leucine <=> 4-Methyl-2-oxopentanoate + L-Glutamate  (cytosol)
   Genes: WP_037499769.1

13. Leucine transaminase (irreversible) (LEUTAi), EC 2.6.1.67
   4-Methyl-2-oxopentanoate + L-Glutamate => 2-Oxoglutarate + L-Leucine  (cytosol)
   Genes: WP_037501030.1

14. L leucine dehydrogenase (LLEUDr), EC 1.4.1.9
   H2O + L-Leucine + NAD+ <=> 4-Methyl-2-oxopentanoate + H+ + NADH + Ammonium  (cytosol)
   Genes: WP_037501241.1

15. 3-isopropylmalate dehydrogenase (IPMD), EC 1.1.1.85
   3-Carboxy-2-hydroxy-4-methylpentanoate + NAD+ => 3-Carboxy-4-methyl-2-oxopentanoate + H+ + NADH  (cytosol)
   Genes: WP_051504002.1

16. 2-Oxo-4-methyl-3-carboxypentanoate decarboxylation (OMCDC), EC 1.1.1.85
   3-Carboxy-4-methyl-2-oxopentanoate + H+ => 4-Methyl-2-oxopentanoate + CO2  (cytosol)
   Genes: WP_051504002.1 (can also be spontaneous)

17. 3-isopropylmalate dehydratase (IPPMIa), EC 4.2.1.33
   3-Carboxy-2-hydroxy-4-methylpentanoate <=> 2-Isopropylmaleate + H2O  (cytosol)
   Genes: WP_037503641.1 or (WP_037499274.1 and WP_037502852.1) or (WP_037499274.1 and WP_037503641.1) or (WP_037502852.1 and WP_051504426.1) or (WP_037503641.1 and WP_051504426.1)

18. L-threonine deaminase (THRD_L), EC 4.3.1.19
   L-Threonine => 2-Oxobutanoate + Ammonium  (cytosol)
   Genes: WP_037499749.1 or WP_084607758.1

19. 2-aceto-2-hydroxybutanoate synthase (ACHBS), EC 2.2.1.6
   2-Oxobutanoate + H+ + Pyruvate => (S)-2-Aceto-2-hydroxybutanoate + CO2  (cytosol)

20. Ketol-acid reductoisomerase (2-Acetolactate) (KARA2), EC 1.1.1.86
   (S)-2-Aceto-2-hydroxybutanoate + H+ + NADPH <=> (R)-2,3-Dihydroxy-3-methylpentanoate + NADP+  (cytosol)
   Genes: WP_051504004.1 or WP_051504204.1

21. Dihydroxy-acid dehydratase (2,3-dihydroxy-3-methylpentanoate) (DHAD2), EC 4.2.1.9
   (R)-2,3-Dihydroxy-3-methylpentanoate => (S)-3-Methyl-2-oxopentanoate + H2O  (cytosol)
   Genes: WP_037503653.1 or WP_051503924.1